Organism: Elaeis guineensis
Source: OilpalmCyc enzyme list, placed on PMN pathways by enzyme name (computationally predicted pathway/genome database)

Steps:
1. geranyl diphosphate + 7 3-methylbut-3-en-1-yl diphosphate => all-trans-nonaprenyl diphosphate + 7 diphosphate (EC 2.5.1.84)
   enzyme: solanesyl diphosphate synthase, encoded by p5.00_sc00008_p0319, p5.00_sc00167_p0059, p5.00_sc00026_p0031

Genes (3): p5.00_sc00008_p0319, p5.00_sc00167_p0059, p5.00_sc00026_p0031

The pathway described above is: nonaprenyl diphosphate biosynthesis I

Identifier: PWY-5805
Synonyms: solanesyl diphosphate biosynthesis; solanesyl pyrophosphate biosynthesis
Pathway class: All-trans Polyprenyl Diphosphate Biosynthesis
Part of: superpathway of plastoquinol biosynthesis
Linked pathways: all-trans-nonaprenyl diphosphate -> demethylmenaquinol-9 biosynthesis; all-trans-nonaprenyl diphosphate -> demethylmenaquinol-9 biosynthesis
Evidence in the reference record: experimental

Summary (from the reference record of this pathway):
Summary from MetaCyc: Isoprenoids are among the most diverse and widely distributed natural compounds. They include both essential products (sterols, quinones, prenylated proteins, chlorophylls) and secondary metabolites (plant terpenoids and hormones) [PMID 15024605]. In this pathway geranyl diphosphate and multiple units of isopentenyl diphosphate (IPP) undergo a series of polymerizations to form a polyisoprenoid chain of nine units, known as all-trans-nonaprenyl diphosphate or solanesyl diphosphate. The sequential addition of isoprenyl units to geranyl diphosphate is performed by polyprenyl diphosphate synthase enzymes such as the Rhodobacter capsulatus enzyme solanesyl diphosphate synthase. Isoprenoid units are added to a maximal length that is determined by the specific enzyme. Most organisms generate polyprenyl chains of predominantly one length. Once completed, the polyprenyl chain is incorporated into other molecules, such as quinones. On the other hand, the enzyme that attaches the polyprenyl chain to the quinone precursor molecule does not have a preference towards a particular length. Thus, the length of the polyprenyl chain in the mature quinone molecule is determined by the predominant polyprenyl diphosphate synthase enzyme of the organism. Quinones with nine isoprenyl units in the side chains are very common. They are the predominant form of plastoquinones, found in green plants and cyanobacteria, and are the major quinones in some large Gram-negative and Gram-positive genera, including the Pseudomonads and the Streptococci. For a review detailing the distribution of polyprenyl chain length in different bacteria, see [PMID 7022156]. Nine-isoprenyl quinones are also found in many animals, including the rat.
